FAD biosynthesis in Pseudomonas viridiflava ICMP 13104

Class: Cofactor biosynthesis. Proteins placed by automatic annotation (unreviewed entries).

Sub-pathway: FAD from FMN
Step 1 of 1: FAD synthase (EC 2.7.7.2); riboflavin kinase (EC 2.7.1.26). Genes: AO067_07815 (A0A0W0H4G5)
  FMN + ATP + H(+) = FAD + diphosphate [RHEA:17237]
  riboflavin + ATP = FMN + ADP + H(+) [RHEA:14357]
